Organism: Paracoccus zhejiangensis. Proteins placed by automatic annotation (unreviewed entries).

Member: molybdopterin synthase (EC 2.8.1.12). Genes: CX676_00620 (A0A2H5EU81)
  2 [molybdopterin-synthase sulfur-carrier protein]-C-terminal-Gly-aminoethanethioate + cyclic pyranopterin phosphate + H2O = molybdopterin + 2 [molybdopterin-synthase sulfur-carrier protein]-C-terminal Gly-Gly + 2 H(+) [RHEA:26333]
Member: molybdopterin molybdotransferase (EC 2.10.1.1). Genes: CX676_06505 (A0A2H5EX56), CX676_18350 (A0A2H5F4I8), CX676_21095 (A0A2H5F5I3)
  adenylyl-molybdopterin + molybdate = Mo-molybdopterin + AMP + H(+) [RHEA:35047]
Member: GTP 3',8-cyclase (EC 4.1.99.22). Genes: moaA (CX676_03470, A0A2H5EVL1)
  GTP + AH2 + S-adenosyl-L-methionine = (8S)-3',8-cyclo-7,8-dihydroguanosine 5'-triphosphate + 5'-deoxyadenosine + L-methionine + A + H(+) [RHEA:49576]
Member: cyclic pyranopterin monophosphate synthase (EC 4.6.1.17). Genes: moaC (CX676_06500, A0A2H5EX25)
  (8S)-3',8-cyclo-7,8-dihydroguanosine 5'-triphosphate = cyclic pyranopterin phosphate + diphosphate [RHEA:49580]

Pathway: molybdopterin biosynthesis (cofactor biosynthesis) in Paracoccus zhejiangensis.
